Tyrosine metabolism - Pseudomonas asgharzadehiana
KEGG pathway pasg00350
Organism: Pseudomonas asgharzadehiana (Prokaryotes > Bacteria > other Gammaproteobacteria > Pseudomonas)
Derived from the reference map by orthology, which does not show that the pathway is active here.
Class: Metabolism > Amino acid metabolism

[Tyrosine degradation, tyrosine => homogentisate (module M00044, complete in this genome)]
1. L-Tyrosine <=> 3-(4-Hydroxyphenyl)pyruvate. L-Tyrosine + 2-Oxoglutarate <=> 3-(4-Hydroxyphenyl)pyruvate + L-Glutamate (R00734, EC 2.6.1.1, 2.6.1.57, 2.6.1.9). Catalysed by aspartate aminotransferase: KSS96_20620; histidinol-phosphate aminotransferase: KSS96_23730, hisC (KSS96_05295), hisC (KSS96_08740); aromatic-amino-acid transaminase: KSS96_19390.
2. 3-(4-Hydroxyphenyl)pyruvate => Homogentisate. 3-(4-Hydroxyphenyl)pyruvate + Oxygen <=> Homogentisate + CO2 (R02521, EC 1.13.11.27). Catalysed by 4-hydroxyphenylpyruvate dioxygenase: hppD (KSS96_15330).
3. Homogentisate => 4-Maleylacetoacetate. Homogentisate + Oxygen <=> 4-Maleylacetoacetate (R02519, EC 1.13.11.5). Catalysed by homogentisate 1,2-dioxygenase: hmgA (KSS96_05810).
4. 4-Maleylacetoacetate <=> 4-Fumarylacetoacetate (R03181, EC 5.2.1.2). Catalysed by maleylacetoacetate isomerase: maiA (KSS96_05820).
5. 4-Fumarylacetoacetate => Acetoacetate + Fumarate. Acetoacetate + Fumarate <=> 4-Fumarylacetoacetate + H2O (R01364, EC 3.7.1.2). Catalysed by fumarylacetoacetase: fahA (KSS96_05815).

[Homoprotocatechuate degradation, homoprotocatechuate => 2-oxohept-3-enedioate (module M00533, complete in this genome)]
1. 3,4-Dihydroxyphenylacetate <=> 2-Hydroxy-5-carboxymethylmuconate semialdehyde. 3,4-Dihydroxyphenylacetate + Oxygen <=> 2-Hydroxy-5-carboxymethylmuconate semialdehyde (R03303, EC 1.13.11.15). Catalysed by 3,4-dihydroxyphenylacetate 2,3-dioxygenase: hpaD (KSS96_11185), hpaD (KSS96_11960).
2. 2-Hydroxy-5-carboxymethylmuconate semialdehyde <=> 5-Carboxymethyl-2-hydroxymuconate. 2-Hydroxy-5-carboxymethylmuconate semialdehyde + NAD+ + H2O <=> 5-Carboxymethyl-2-hydroxymuconate + NADH + H+ (R04418, EC 1.2.1.60). Catalysed by 5-carboxymethyl-2-hydroxymuconic-semialdehyde dehydrogenase: hpaE (KSS96_11965).
3. 5-Carboxymethyl-2-hydroxymuconate <=> 5-Carboxy-2-oxohept-3-enedioate (R04379, EC 5.3.3.10). Catalysed by 5-carboxymethyl-2-hydroxymuconate isomerase: KSS96_08140, KSS96_11180, KSS96_11955.
4. 5-Carboxy-2-oxohept-3-enedioate => 2-Hydroxyhepta-2,4-dienedioate. 5-Carboxy-2-oxohept-3-enedioate <=> 2-Hydroxyhepta-2,4-dienedioate + CO2 (R04380, EC 4.1.1.68). Catalysed by 5-oxopent-3-ene-1,2,5-tricarboxylate decarboxylase / 2-hydroxyhepta-2,4-diene-1,7-dioate isomerase: KSS96_11970, KSS96_11975.
5. 2-Hydroxyhepta-2,4-dienedioate <=> 2-Oxohept-3-enedioate. 2-Oxohept-3-enedioate <=> 2-Hydroxyhepta-2,4-dienedioate (R04134, EC 5.3.3.-). Catalysed by 5-oxopent-3-ene-1,2,5-tricarboxylate decarboxylase / 2-hydroxyhepta-2,4-diene-1,7-dioate isomerase: KSS96_11970, KSS96_11975.

[Further reactions]
- 3,4-Dihydroxyphenylacetaldehyde => 3,4-Dihydroxyphenylacetate. 3,4-Dihydroxyphenylacetaldehyde + NAD+ + H2O <=> 3,4-Dihydroxyphenylacetate + NADH + H+ (R03300, EC 1.2.1.39). Catalysed by phenylacetaldehyde dehydrogenase: KSS96_11725, KSS96_11870, KSS96_11585.
- Tyramine => 4-Hydroxyphenylacetaldehyde. Tyramine + H2O + Oxygen <=> 4-Hydroxyphenylacetaldehyde + Ammonia + Hydrogen peroxide (R02382, EC 1.4.3.4, 1.4.3.-). Catalysed by monoamine oxidase: KSS96_18880; tyramine oxidase subunit A: KSS96_11700; tyramine oxidase subunit B: KSS96_11690.
- 4-Hydroxyphenylacetaldehyde <=> 4-Hydroxyphenylacetate. 4-Hydroxyphenylacetaldehyde + NAD+ + H2O <=> 4-Hydroxyphenylacetate + NADH + H+ (R02695, EC 1.2.1.39). Catalysed by phenylacetaldehyde dehydrogenase: KSS96_11725, KSS96_11870, KSS96_11585.
- 4-Hydroxyphenylacetate => 3,4-Dihydroxyphenylacetate. 4-Hydroxyphenylacetate + Oxygen + NADH + H+ <=> 3,4-Dihydroxyphenylacetate + NAD+ + H2O (R02698, EC 1.14.14.9). Catalysed by 4-hydroxyphenylacetate 3-hydroxylase, reductase component: KSS96_11880; 4-hydroxyphenylacetate 3-monooxygenase: KSS96_11875.
- 2-Hydroxyhepta-2,4-dienedioate => 2,4-Dihydroxyhept-2-enedioate. 2-Hydroxyhepta-2,4-dienedioate + H2O <=> 2,4-Dihydroxyhept-2-enedioate (R06897, EC 4.2.1.-). Catalysed by 2-oxo-hept-3-ene-1,7-dioate hydratase: hpaH (KSS96_11945).
- 2,4-Dihydroxyhept-2-enedioate => Succinate semialdehyde. Succinate semialdehyde + Pyruvate <=> 2,4-Dihydroxyhept-2-enedioate (R01647, EC 4.1.2.52). Catalysed by 4-hydroxy-2-oxoheptanedioate aldolase: hpaI (KSS96_11940).
- Succinate semialdehyde => Succinate. Succinate semialdehyde + NAD+ + H2O <=> Succinate + NADH + H+ (R00713, EC 1.2.1.16). Catalysed by succinate-semialdehyde dehydrogenase / glutarate-semialdehyde dehydrogenase: gabD (KSS96_01755).
- Succinate semialdehyde => Succinate. Succinate semialdehyde + NADP+ + H2O <=> Succinate + NADPH + H+ (R00714, EC 1.2.1.16, 1.2.1.79). Catalysed by succinate-semialdehyde dehydrogenase / glutarate-semialdehyde dehydrogenase: gabD.
- 2-Oxohept-3-enedioate => 2,4-Dihydroxyhept-2-enedioate. 2-Oxohept-3-enedioate + H2O <=> 2,4-Dihydroxyhept-2-enedioate (R04132, EC 4.2.1.-). Catalysed by 2-oxo-hept-3-ene-1,7-dioate hydratase: hpaH.
- Dopamine => 3,4-Dihydroxyphenylacetaldehyde. Dopamine + H2O + Oxygen <=> 3,4-Dihydroxyphenylacetaldehyde + Ammonia + Hydrogen peroxide (R04300, EC 1.4.3.4, 1.4.3.-). Catalysed by monoamine oxidase: KSS96_18880; tyramine oxidase subunit A: KSS96_11700; tyramine oxidase subunit B: KSS96_11690.
- 3-Methoxytyramine => 3-Methoxy-4-hydroxyphenylacetaldehyde. 3-Methoxytyramine + H2O + Oxygen <=> 3-Methoxy-4-hydroxyphenylacetaldehyde + Hydrogen peroxide + Ammonia (R04890, EC 1.4.3.4). Catalysed by monoamine oxidase: KSS96_18880.
- L-Noradrenaline => 3,4-Dihydroxymandelaldehyde. L-Noradrenaline + H2O + Oxygen <=> 3,4-Dihydroxymandelaldehyde + Ammonia + Hydrogen peroxide (R02532, EC 1.4.3.4). Catalysed by monoamine oxidase: KSS96_18880.
- L-Normetanephrine => 3-Methoxy-4-hydroxyphenylglycolaldehyde. L-Normetanephrine + H2O + Oxygen <=> 3-Methoxy-4-hydroxyphenylglycolaldehyde + Ammonia + Hydrogen peroxide (R04893, EC 1.4.3.4). Catalysed by monoamine oxidase: KSS96_18880.
- L-Adrenaline => 3,4-Dihydroxymandelaldehyde. L-Adrenaline + H2O + Oxygen <=> 3,4-Dihydroxymandelaldehyde + Methylamine + Hydrogen peroxide (R02919, EC 1.4.3.4). Catalysed by monoamine oxidase: KSS96_18880.
- L-Metanephrine => 3-Methoxy-4-hydroxyphenylglycolaldehyde. L-Metanephrine + H2O + Oxygen <=> 3-Methoxy-4-hydroxyphenylglycolaldehyde + Hydrogen peroxide + Methylamine (R04894, EC 1.4.3.4). Catalysed by monoamine oxidase: KSS96_18880.
- 3,4-Dihydroxyphenylethyleneglycol <=> 3,4-Dihydroxymandelaldehyde. 3,4-Dihydroxyphenylethyleneglycol + NAD+ <=> 3,4-Dihydroxymandelaldehyde + NADH + H+ (R04880, EC 1.1.1.1). Catalysed by S-(hydroxymethyl)glutathione dehydrogenase / alcohol dehydrogenase: KSS96_07280; alcohol dehydrogenase: yiaY (KSS96_07830).

[Modules complete in this genome]
- Tyrosine degradation, tyrosine => homogentisate (M00044)
- Homoprotocatechuate degradation, homoprotocatechuate => 2-oxohept-3-enedioate (M00533)
